TP53 regulates transcription of additional cell cycle genes whose exact role in the p53 pathway remain uncertain

Organism: Schizosaccharomyces pombe
Source: Reactome R-SPO-6804115

Inferred computationally, by protein orthology, from the curated human pathway; names of forms and residue numbers follow that pathway's proteins.

PMID: 11896574, 20352051, 14968113, 9184226, 16140933, 9712883, 12897130, 8944033, 11814693, 17146433, 23236473, 19276069, 20531387, 18337750, 22252318, 16160013, 9671765

Parent pathway: TP53 Regulates Transcription of Cell Cycle Genes

Steps:

Reaction 1: PLK3 phosphorylates CDC25C
Reaction: ATP + cdc25(1-473) -> ADP + phospho-cdc25(1-473) {O-phospho-L-serine at 191}
Takes place in: nucleoplasm
Enzyme or catalyst: PLK3 (plo1), protein serine/threonine kinase activity (EC 2.7.11.-)
PMID: 14968113

Participating genes (2): cdc25, plo1